Sesquiterpenoid and triterpenoid biosynthesis - Helianthus annuus (common sunflower)
KEGG pathway han00909
Organism: Helianthus annuus (common sunflower) (Eukaryotes > Plants > Eudicots > Daisy family)
Projected from a reference pathway through KEGG orthologs, so not all of it need apply to this organism.
Class: Metabolism > Metabolism of terpenoids and polyketides

## Reactions
trans,trans-Farnesyl diphosphate => Presqualene diphosphate. 2 trans,trans-Farnesyl diphosphate <=> Diphosphate + Presqualene diphosphate (R00702, EC 2.5.1.21). Catalysed by farnesyl-diphosphate farnesyltransferase: 110884690, 110912998.
Presqualene diphosphate => Squalene. Presqualene diphosphate + NADPH + H+ <=> Diphosphate + Squalene + NADP+ (R02872, EC 2.5.1.21). Catalysed by farnesyl-diphosphate farnesyltransferase: 110884690, 110912998.
Squalene => (S)-2,3-Epoxysqualene. Squalene + Oxygen + [Reduced NADPH---hemoprotein reductase] <=> (S)-2,3-Epoxysqualene + [Oxidized NADPH---hemoprotein reductase] + H2O (R02874, EC 1.14.14.17). Catalysed by squalene monooxygenase: 110883742, 110885327, 110903826, 110912718, 110936879, 110940251.
(S)-2,3-Epoxysqualene <=> Lupeol (R06466, EC 5.4.99.41). Catalysed by lupeol synthase: 110940172.
(S)-2,3-Epoxysqualene <=> beta-Amyrin (R06469, EC 5.4.99.39). Catalysed by beta-amyrin synthase: 110899433, 110930222, 110930250.
trans,trans-Farnesyl diphosphate => delta-Cadinene. trans,trans-Farnesyl diphosphate <=> delta-Cadinene + Diphosphate (R02311, EC 4.2.3.13). Catalysed by alpha-copaene/(+)-delta-cadinene synthase: 110893972.
trans,trans-Farnesyl diphosphate => (-)-Germacrene D. trans,trans-Farnesyl diphosphate <=> (-)-Germacrene D + Diphosphate (R07648, EC 4.2.3.75). Catalysed by (-)-germacrene D synthase: 110864314, 110864605, 110864635, 110882043, 110885547, 110890026, 110891932, 110912423, 110914415, 110916903, 110917082, 110917103, 110917200, 110921325, 110922989, 110925663, 110925783, 110929769, 110936945, 110937991, 110943018.
(+)-Germacrene A => Germacra-1(10),4,11(13)-trien-12-ol. (+)-Germacrene A + [Reduced NADPH---hemoprotein reductase] + Oxygen <=> Germacra-1(10),4,11(13)-trien-12-ol + [Oxidized NADPH---hemoprotein reductase] + H2O (R09549, EC 1.14.14.95). Catalysed by germacrene A oxidase: 110898214.
Germacra-1(10),4,11(13)-trien-12-ol => Germacrene A acid. Germacra-1(10),4,11(13)-trien-12-ol + 2 [Reduced NADPH---hemoprotein reductase] + 2 Oxygen <=> Germacrene A acid + 2 [Oxidized NADPH---hemoprotein reductase] + 3 H2O (R09548, EC 1.14.14.95). Catalysed by germacrene A oxidase: 110898214.
Germacrene A acid => Costunolide. Germacrene A acid + [Reduced NADPH---hemoprotein reductase] + Oxygen <=> Costunolide + [Oxidized NADPH---hemoprotein reductase] + 2 H2O (R09575, EC 1.14.14.150). Catalysed by costunolide synthase: 110928784.
trans,trans-Farnesyl diphosphate => Nerolidol. trans,trans-Farnesyl diphosphate + H2O <=> Nerolidol + Diphosphate (R08374, EC 4.2.3.48). Catalysed by (3S,6E)-nerolidol synthase: 110884314, 110889629, 110915780, 110916766, 110919641.
(2E,6E)-Farnesol => 2-trans,6-trans-Farnesal. (2E,6E)-Farnesol + NAD+ <=> 2-trans,6-trans-Farnesal + NADH + H+ (R10412, EC 1.1.1.354). Catalysed by NAD+-dependent farnesol dehydrogenase: 110913581.
